Organism: Quercus lobata
Source: MapMan bin assignment (PLAZA 5.0)

Genes assigned to this bin (1):
- ATN (cyclin family)

MapMan bin: Cell cycle organisation > cytokinesis > preprophase microtubule organization > mitosis division plane protein (TAN1)
Identifier: 13.4.1.3
Parent bin: Cell cycle organisation > cytokinesis > preprophase microtubule organization
